Organism: Kwoniella mangroviensis CBS 10435. Proteins placed by automatic annotation (unreviewed entries).

Other members. Genes: L486_07317 (A0A1B9IIK1), L486_00185 (A0A1B9IYE5)

Pathway: L-lysine degradation via saccharopine pathway (amino-acid degradation) in Kwoniella mangroviensis CBS 10435.
